A KEGG organism pathway
Organism: Adhaeribacter swui (Prokaryotes > Bacteria > Bacteroidota > Adhaeribacter)
Projected from a reference pathway through KEGG orthologs, so not all of it need apply to this organism.

[Reactions]
- L-Selenocysteine => L-Alanine + Hydrogen selenide. L-Selenocysteine + Reduced acceptor <=> Hydrogen selenide + L-Alanine + Acceptor (R03599, EC 4.4.1.16). Catalysed by cysteine desulfurase / selenocysteine lyase: HUW51_17655.
- Hydrogen selenide => Selenophosphoric acid. ATP + Hydrogen selenide + H2O <=> AMP + Selenophosphoric acid + Orthophosphate (R03595, EC 2.7.9.3). Catalysed by selenide, water dikinase: selD (HUW51_11145).
- L-Seryl-tRNA(Sec) + Selenophosphoric acid => L-Selenocysteinyl-tRNA(Sec). L-Seryl-tRNA(Sec) + Selenophosphoric acid <=> L-Selenocysteinyl-tRNA(Sec) + Orthophosphate (R08219, EC 2.9.1.1). Catalysed by L-seryl-tRNA(Ser) seleniumtransferase: HUW51_22645.
- Selenate => Adenylyl selenate. ATP + Selenate <=> Diphosphate + Adenylyl selenate (R04929, EC 2.7.7.4). Catalysed by sulfate adenylyltransferase subunit 1: cysN (HUW51_14360); sulfate adenylyltransferase subunit 2: cysD (HUW51_14365).
- Se-Methyl-L-selenocysteine => Methaneselenol. Se-Methyl-L-selenocysteine + H2O <=> Pyruvate + Ammonia + Methaneselenol (R09366, EC 4.4.1.1). Catalysed by cystathionine gamma-lyase: HUW51_10310.
- Selenohomocysteine => L-Selenomethionine. Selenohomocysteine + 5-Methyltetrahydropteroyltri-L-glutamate <=> L-Selenomethionine + Tetrahydropteroyltri-L-glutamate (R09365, EC 2.1.1.13, 2.1.1.14). Catalysed by 5-methyltetrahydrofolate--homocysteine methyltransferase: metH (HUW51_09680); 5-methyltetrahydropteroyltriglutamate--homocysteine methyltransferase: metE (HUW51_02525).
- L-Selenomethionine => Methaneselenol. L-Selenomethionine + H2O <=> Methaneselenol + Ammonia + 2-Oxobutanoate (R04770, EC 4.4.1.1). Catalysed by cystathionine gamma-lyase: HUW51_10310.
- L-Selenomethionine => Selenomethionyl-tRNA(Met). ATP + L-Selenomethionine + tRNA(Met) <=> AMP + Diphosphate + Selenomethionyl-tRNA(Met) (R04773, EC 6.1.1.10). Catalysed by methionyl-tRNA synthetase: metG (HUW51_04765).
- Selenite => Hydrogen selenide. Hydrogen selenide + 3 NADP+ + 3 H2O <=> Selenite + 3 NADPH + 5 H+ (R03596, EC 1.8.1.9). Catalysed by thioredoxin reductase (NADPH): HUW51_17690, HUW51_19460, trxB (HUW51_20880).
- Methylselenic acid => Methaneselenol. 2 NADPH + 2 H+ + Methylselenic acid <=> 2 NADP+ + 2 H2O + Methaneselenol (R09372, EC 1.8.1.9). Catalysed by thioredoxin reductase (NADPH): HUW51_17690, HUW51_19460, trxB.

This pathway is Selenocompound metabolism - Adhaeribacter swui.
KEGG pathway aswu00450
Class: Metabolism > Metabolism of other amino acids
